A KEGG organism pathway
Organism: Empedobacter stercoris (Prokaryotes > Bacteria > Bacteroidota > Empedobacter)
The steps and any description are KEGG's general ones. This genome's genes are matched to them by orthology.

Reaction sequence 1
1) Phosphatidate => CDP-diacylglycerol. CTP + Phosphatidate <=> Diphosphate + CDP-diacylglycerol (R01799, EC 2.7.7.41). Catalysed by phosphatidate cytidylyltransferase: HNV03_08620.
2) CDP-diacylglycerol => Phosphatidylserine. CDP-diacylglycerol + L-Serine <=> CMP + Phosphatidylserine (R01800, EC 2.7.8.8). Catalysed by CDP-diacylglycerol---serine O-phosphatidyltransferase: HNV03_05365.
3) Phosphatidylserine => Phosphatidylethanolamine. Phosphatidylserine <=> Phosphatidylethanolamine + CO2 (R02055, EC 4.1.1.65). Catalysed by phosphatidylserine decarboxylase: HNV03_08625.

Further reactions
  1,2-Diacyl-sn-glycerol => Phosphatidate. ATP + 1,2-Diacyl-sn-glycerol <=> ADP + Phosphatidate (R02240, EC 2.7.1.107). Catalysed by diacylglycerol kinase (ATP): HNV03_11930.
  sn-Glycero-3-phosphocholine => sn-Glycerol 3-phosphate + Choline. sn-Glycero-3-phosphocholine + H2O <=> Choline + sn-Glycerol 3-phosphate (R01030, EC 3.1.4.46). Catalysed by glycerophosphoryl diester phosphodiesterase: HNV03_02360, HNV03_13235.
  sn-Glycerol 3-phosphate <=> Glycerone phosphate. sn-Glycerol 3-phosphate + NAD+ <=> Glycerone phosphate + NADH + H+ (R00842, EC 1.1.1.94). Catalysed by glycerol-3-phosphate dehydrogenase (NAD(P)+): HNV03_11045.
  1-Acyl-sn-glycerol 3-phosphate => Phosphatidate. Phosphatidate + CoA <=> 1-Acyl-sn-glycerol 3-phosphate + Acyl-CoA (R02241, EC 2.3.1.51). Catalysed by 1-acyl-sn-glycerol-3-phosphate acyltransferase: HNV03_03225, HNV03_11220.
  sn-Glycerol 3-phosphate <=> Glycerone phosphate. sn-Glycerol 3-phosphate + NADP+ <=> Glycerone phosphate + NADPH + H+ (R00844, EC 1.1.1.94). Catalysed by glycerol-3-phosphate dehydrogenase (NAD(P)+): HNV03_11045.
  sn-Glycerol 3-phosphate => CDP-glycerol. CTP + sn-Glycerol 3-phosphate <=> Diphosphate + CDP-glycerol (R00856, EC 2.7.7.39). Catalysed by glycerol-3-phosphate cytidylyltransferase: HNV03_11325, HNV03_12190.
  sn-Glycero-3-phosphoethanolamine => Ethanolamine + sn-Glycerol 3-phosphate. sn-Glycero-3-phosphoethanolamine + H2O <=> Ethanolamine + sn-Glycerol 3-phosphate (R01470, EC 3.1.4.46). Catalysed by glycerophosphoryl diester phosphodiesterase: HNV03_02360, HNV03_13235.
  Phosphatidylglycerol => Cardiolipin. 2 Phosphatidylglycerol <=> Cardiolipin + Glycerol (R07390, EC 2.7.8.-). Catalysed by cardiolipin synthase A/B: cls (HNV03_11310).

Other genes on the map
  HNV03_05235: hypothetical protein

The pathway described above: Glycerophospholipid metabolism - Empedobacter stercoris
KEGG pathway este00564
Class: Metabolism > Lipid metabolism

Modules complete in this genome
  Phosphatidylethanolamine (PE) biosynthesis, PA => PS => PE (M00093)
